Fatty Acid Degradation in Ferroglobus placidus DSM 10642
Subsystem of KBase model GCF_000025505.1, a genome-scale metabolic model of Ferroglobus placidus DSM 10642. It holds 5 reactions and 11 genes.
The model file names no subsystems; reactions are grouped by the subsystem or pathway that their identifiers have in BiGG, VMH, KEGG or MetaCyc, so a group may be only a fragment of its pathway.

1. (S)-3-Hydroxybutanoyl-CoA:NAD+ oxidoreductase (rxn01451_c0), EC 1.1.1.211, 1.1.1.35
   NAD + (S)-3-Hydroxybutyryl-CoA <=> NADH + H+ + Acetoacetyl-CoA  (cytosol)
   Genes: FERP_RS11610 and FERP_RS00890 and FERP_RS09765 and FERP_RS05170
   KEGG R01975

2. Acetyl-CoA:acetyl-CoA C-acetyltransferase (rxn00178_c0), EC 2.3.1.9
   2 Acetyl-CoA <=> CoA + Acetoacetyl-CoA  (cytosol)
   Genes: (FERP_RS12245 and FERP_RS05020 and FERP_RS04880) or (FERP_RS12245 and FERP_RS05020)
   KEGG R00238

3. (S)-3-Hydroxybutanoyl-CoA hydro-lyase (rxn02167_c0), EC 4.2.1.-, 4.2.1.17, 4.2.1.55
   (S)-3-Hydroxybutyryl-CoA <=> H2O + Crotonyl-CoA  (cytosol)
   Genes: FERP_RS05195 and FERP_RS10220 and FERP_RS05150 and FERP_RS09585
   KEGG R03026

4. Fatty acid oxidation (double bond on odd num. carbon), peroxisomal (rxn09471_c0)
   6 NADH + 7 Acetyl-CoA + 5 H2O2 + 7 H+ => 6 H2O + 6 NAD + 5 O2 + 6 CoA + Tetradecenoyl-CoA  (cytosol)

5. Fatty acid oxidation (double bond on odd num. carbon), peroxisomal (rxn09467_c0)
   8 NADH + 9 Acetyl-CoA + 7 H2O2 + 9 H+ => 8 H2O + 8 NAD + 7 O2 + 8 CoA + Octadecenoyl-CoA  (cytosol)

Genes: FERP_RS11610, FERP_RS00890, FERP_RS09765, FERP_RS05170, FERP_RS12245, FERP_RS05020, FERP_RS04880, FERP_RS05195, FERP_RS10220, FERP_RS05150, FERP_RS09585